Pathway: Aminoacyl-tRNA biosynthesis - Propionibacterium acidifaciens
KEGG pathway pacd00970
Organism: Propionibacterium acidifaciens (Prokaryotes > Bacteria > Actinomycetota > Propionibacterium)
Derived from the reference map by orthology, which does not show that the pathway is active here.
Class: Genetic Information Processing > Translation

Reactions:
* L-Asparaginyl-tRNA(Asn) => L-Aspartyl-tRNA(Asn). L-Asparaginyl-tRNA(Asn) + L-Glutamate + Orthophosphate + ADP <=> L-Aspartyl-tRNA(Asn) + L-Glutamine + ATP + H2O (R04212, EC 6.3.5.6). Catalysed by aspartyl-tRNA(Asn)/glutamyl-tRNA(Gln) amidotransferase subunit A: gatA (EGX94_00100); aspartyl-tRNA(Asn)/glutamyl-tRNA(Gln) amidotransferase subunit B: gatB (EGX94_00095); aspartyl-tRNA(Asn)/glutamyl-tRNA(Gln) amidotransferase subunit C: gatC (EGX94_00105).
* Glutaminyl-tRNA => L-Glutamyl-tRNA(Gln). Glutaminyl-tRNA + L-Glutamate + Orthophosphate + ADP <=> L-Glutamyl-tRNA(Gln) + L-Glutamine + ATP + H2O (R03905, EC 6.3.5.7). Catalysed by aspartyl-tRNA(Asn)/glutamyl-tRNA(Gln) amidotransferase subunit A: gatA; aspartyl-tRNA(Asn)/glutamyl-tRNA(Gln) amidotransferase subunit B: gatB; aspartyl-tRNA(Asn)/glutamyl-tRNA(Gln) amidotransferase subunit C: gatC.
* L-Glutamate => L-Glutamyl-tRNA(Glu). tRNA(Glu) + L-Glutamate + ATP <=> L-Glutamyl-tRNA(Glu) + Diphosphate + AMP (R05578, EC 6.1.1.17). Catalysed by glutamyl-tRNA synthetase: EGX94_01790, EGX94_09635.

Other genes on the map:
* EGX94_04105: tRNA-Ala [K14218]
* EGX94_07095: tRNA-Ala [K14218]
* EGX94_11685: tRNA-Ala [K14218]
* EGX94_00325: tRNA-Arg [K14219]
* EGX94_01285: tRNA-Arg [K14219]
* EGX94_04155: tRNA-Arg [K14219]
* EGX94_07350: tRNA-Arg [K14219]
* EGX94_12140: tRNA-Asn [K14220]
* EGX94_09100: tRNA-Asp [K14221]
* EGX94_01055: tRNA-Cys [K14222]
* EGX94_03825: tRNA-Gln [K14223]
* EGX94_10905: tRNA-Gln [K14223]
* EGX94_10910: tRNA-Glu [K14224]
* EGX94_01060: tRNA-Gly [K14225]
* EGX94_05315: tRNA-Gly [K14225]
* EGX94_11425: tRNA-Gly [K14225]
* EGX94_01300: tRNA-His [K14226]
* EGX94_06560: tRNA-Ile [K14227]
* EGX94_01360: tRNA-Leu [K14228]
* EGX94_02100: tRNA-Leu [K14228]
* EGX94_03725: tRNA-Leu [K14228]
* EGX94_07700: tRNA-Leu [K14228]
* EGX94_09910: tRNA-Leu [K14228]
* EGX94_01325: tRNA-Lys [K14229]
* EGX94_09110: tRNA-Lys [K14229]
* EGX94_00415: tRNA-Met [K14230]
* EGX94_00935: tRNA-Met [K14230]
* EGX94_09425: tRNA-Met [K14230]
* EGX94_09095: tRNA-Phe [K14231]
* EGX94_08055: tRNA-Pro [K14232]
* EGX94_11420: tRNA-Pro [K14232]
* EGX94_13050: tRNA-Pro [K14232]
* EGX94_07335: tRNA-Ser [K14233]
* EGX94_07345: tRNA-Ser [K14233]
* EGX94_07480: tRNA-Ser [K14233]
* EGX94_07805: tRNA-Ser [K14233]
* EGX94_04255: tRNA-Thr [K14234]
* EGX94_08275: tRNA-Thr [K14234]
* EGX94_09420: tRNA-Thr [K14234]
* EGX94_09460: tRNA-Trp [K14235]
* EGX94_09390: tRNA-Tyr [K14236]
* EGX94_00750: tRNA-Val [K14237]
* EGX94_01050: tRNA-Val [K14237]
* EGX94_01065: tRNA-Val [K14237]
